Organism: Isoptericola variabilis 225. Proteins placed by automatic annotation (unreviewed entries).

Sub-pathway: L-threonine from L-aspartate
Step 1 of 5: aspartate kinase (EC 2.7.2.4). Genes: Isova_2719 (F6FUJ1)
  L-aspartate + ATP = 4-phospho-L-aspartate + ADP [RHEA:23776]
Step 2 of 5: aspartate-semialdehyde dehydrogenase (EC 1.2.1.11). Genes: asd (Isova_2718, F6FUJ0)
  L-aspartate 4-semialdehyde + phosphate + NADP(+) = 4-phospho-L-aspartate + NADPH + H(+) [RHEA:24284]
Step 3 of 5: homoserine dehydrogenase (EC 1.1.1.3). Genes: Isova_2316 (F6FRH7)
  L-homoserine + NAD(+) = L-aspartate 4-semialdehyde + NADH + H(+) [RHEA:15757]
  L-homoserine + NADP(+) = L-aspartate 4-semialdehyde + NADPH + H(+) [RHEA:15761]
Step 4 of 5: homoserine kinase (EC 2.7.1.39). Genes: thrB (Isova_2314, F6FRH5)
  L-homoserine + ATP = O-phospho-L-homoserine + ADP + H(+) [RHEA:13985]
Step 5 of 5: threonine synthase (EC 4.2.3.1). Genes: Isova_2315 (F6FRH6)
  O-phospho-L-homoserine + H2O = L-threonine + phosphate [RHEA:10840]

Pathway: L-threonine biosynthesis (amino-acid biosynthesis) in Isoptericola variabilis 225.
